# DNA damage response > homologous recombination repair (HR) > Smc5-Smc6 complex > NSE1-NSE3-NSE4 subcomplex > Kleisin-like bridging component NSE4

Organism: Magnolia biondii
Source: MapMan bin assignment (PLAZA 5.0)

Genes assigned to this bin (2):
- MBI01_g01349_MAGBIO
- MBI04_g46411_MAGBIO

Identifier: 14.3.6.2.1
Parent bin: DNA damage response > homologous recombination repair (HR) > Smc5-Smc6 complex > NSE1-NSE3-NSE4 subcomplex
